Protein biosynthesis > ribosome biogenesis > large ribosomal subunit (LSU)
Olea europaea, MapMan bin assignment (PLAZA 5.0)

Identifier: 17.1.2
Parent bin: Protein biosynthesis > ribosome biogenesis
Child terms with annotated genes: Protein biosynthesis > ribosome biogenesis > large ribosomal subunit (LSU) > LSU proteome (188); Protein biosynthesis > ribosome biogenesis > large ribosomal subunit (LSU) > LSU processome (55)

Protein biosynthesis > ribosome biogenesis > large ribosomal subunit (LSU) > LSU proteome (188):
Oeu006663.1, Oeu012737.1, Oeu061058.1, Oeu017383.1, Oeu059399.1, Oeu002185.2, Oeu011463.1, Oeu015429.1, Oeu030918.2, Oeu064621.1, Oeu049196.1, Oeu010867.1, Oeu063744.1, Oeu031252.2, Oeu017745.1, Oeu056272.1, Oeu055437.1, Oeu017667.4, Oeu051609.1, Oeu036514.1, Oeu026272.1, Oeu027749.1, Oeu012024.2, Oeu046719.1, Oeu060082.1,
Oeu026186.1, Oeu049683.1, Oeu037490.1, Oeu039676.1, Oeu059908.1, Oeu028900.1, Oeu037983.1, Oeu027322.1, Oeu002521.1, Oeu015632.1, Oeu002582.1, Oeu061651.1, Oeu046384.1, Oeu014954.1, Oeu028432.1, Oeu003649.1, Oeu001353.1, Oeu003861.1, Oeu062732.1, Oeu059975.1, Oeu017746.1, Oeu045779.1, Oeu047555.1, Oeu035552.1, Oeu044876.2,
Oeu058266.1, Oeu061473.1, Oeu055225.1, Oeu014244.3, Oeu004985.1, Oeu040282.1, Oeu057844.1, Oeu021480.1, Oeu010006.1, Oeu060527.1, Oeu014578.2, Oeu019681.1, Oeu005349.1, Oeu001824.1, Oeu035438.1, Oeu064694.1, Oeu015951.1, Oeu028294.1, Oeu035146.1, Oeu016731.1, Oeu040743.1, Oeu060124.1, Oeu052816.1, Oeu028392.1, Oeu028595.1,
Oeu038992.1, Oeu017362.1, Oeu036981.1, Oeu061041.3, Oeu029330.1, Oeu039656.1, Oeu064656.1, Oeu003687.2, Oeu035244.1, Oeu030356.2, Oeu061765.1, Oeu019869.1, Oeu018053.1, Oeu008111.1, Oeu007069.1, Oeu029106.1, Oeu050725.1, Oeu023355.1, Oeu022684.1, Oeu019958.1, Oeu043337.1, Oeu043740.2, Oeu031155.1, Oeu012681.1, Oeu058274.1,
Oeu014413.1, Oeu055207.1, Oeu035546.1, Oeu002375.1, Oeu005594.1, Oeu019015.1, Oeu023234.1, Oeu058313.1, Oeu035243.1, Oeu018922.1, Oeu044703.1, Oeu055119.1, Oeu033402.1, Oeu054111.1, Oeu008341.1, Oeu033503.1, Oeu028168.1, Oeu032101.1, Oeu000974.1, Oeu019965.1, Oeu015976.2, Oeu042443.1, Oeu058822.1, Oeu022368.1, Oeu053390.1,
Oeu048318.2, Oeu044701.1, Oeu006579.1, Oeu048929.1, Oeu027832.1, Oeu036015.1, Oeu041362.1, Oeu018423.1, Oeu006732.1, Oeu056303.1, Oeu045923.1, Oeu018221.1, Oeu045906.1, Oeu054880.1, Oeu031483.1, Oeu058229.1, Oeu003685.1, Oeu048766.1, Oeu023485.1, Oeu018734.1, Oeu034851.1, Oeu058903.1, Oeu055386.1, Oeu064534.1, Oeu010351.1,
Oeu057584.1, Oeu004101.1, Oeu034309.1, Oeu063947.1, Oeu027988.1, Oeu058919.3, Oeu013317.1, Oeu015408.1, Oeu040342.1, Oeu029601.1, Oeu021655.1, Oeu034441.1, Oeu001943.1, Oeu039379.1, Oeu029650.1, Oeu034279.1, Oeu045393.1, Oeu061024.1, Oeu025213.1, Oeu044830.1, Oeu015707.1, Oeu017263.1, Oeu045766.1, Oeu042953.1, Oeu049805.1,
Oeu022212.1, Oeu024397.1, Oeu058227.1, Oeu056129.3, Oeu006729.1, Oeu055414.1, Oeu009880.1, Oeu063861.1, Oeu044958.1, Oeu055440.1, Oeu027035.1, Oeu046671.2, Oeu005440.1

Protein biosynthesis > ribosome biogenesis > large ribosomal subunit (LSU) > LSU processome (55):
Oeu039454.1, Oeu038114.2, Oeu043307.2, Oeu005018.3, Oeu000383.1, Oeu026182.1, Oeu018570.1, Oeu014509.1, Oeu038750.2, Oeu055874.1, Oeu047647.1, Oeu061059.1, Oeu005478.2, Oeu011458.1, Oeu039944.3, Oeu034147.1, Oeu051991.1, Oeu025445.1, Oeu051473.1, Oeu007065.1, Oeu045226.1, Oeu047969.1, Oeu063394.1, Oeu041490.2, Oeu032105.1,
Oeu060262.1, Oeu002392.1, Oeu039213.1, Oeu046682.2, Oeu023270.1, Oeu050697.1, Oeu019922.1, Oeu026055.1, Oeu037537.3, Oeu040539.1, Oeu042664.1, Oeu051478.1, Oeu060950.1, Oeu000195.1, Oeu013577.1, Oeu027977.1, Oeu053518.1, Oeu019920.1, Oeu005023.1, Oeu028550.1, Oeu012425.1, Oeu046197.1, Oeu048622.3, Oeu040383.1, Oeu001556.2,
Oeu045064.1, Oeu049654.1, Oeu025828.1, Oeu005421.1, Oeu039418.1
